Organism: Aspergillus eucalypticola CBS 122712. Proteins placed by automatic annotation (unreviewed entries).

Member: gluconokinase (EC 2.7.1.12). Genes: BO83DRAFT_450822 (A0A317V0I4), BO83DRAFT_309769 (A0A317VYC5)
  D-gluconate + ATP = 6-phospho-D-gluconate + ADP + H(+) [RHEA:19433]

Pathway: D-gluconate degradation (carbohydrate acid metabolism) in Aspergillus eucalypticola CBS 122712.
